One subsystem of EMBL GEMs Pseudomonas benzenivorans DSM 8628, a genome-scale metabolic model of Pseudomonas benzenivorans DSM 8628: 13 reactions and 19 genes.
The model file names no subsystems; reactions are grouped by the subsystem or pathway that their identifiers have in BiGG, VMH, KEGG or MetaCyc, so a group may be only a fragment of its pathway.

reaction | equation | compartment | EC | gene rule | PMID
Oxoglutarate dehydrogenase (dihydrolipoamide S-succinyltransferase) | Coenzyme A + S Succinyldihydrolipoamide -> Succinyl-CoA + Dihydrolipoamide | cytosol | 2.3.1.61 | WP_090438107.1 | -
Succinyl-CoA synthetase (ADP-forming) | ATP + Coenzyme A + Succinate <-> ADP + Phosphate + Succinyl-CoA | cytosol | 6.2.1.5 | WP_090438113.1 and WP_090438116.1 | -
Fumarase | Fumarate + H2O <-> L-Malate | cytosol | 4.2.1.2 | WP_090444593.1 or WP_090447545.1 | -
Malate dehydrogenase (ubiquinone 8 as acceptor) | L-Malate + Ubiquinone-8 -> Oxaloacetate + Ubiquinol-8 | cytosol | - | WP_090446956.1 or WP_090448717.1 | -
Citrate synthase | Acetyl-CoA + H2O + Oxaloacetate -> Citrate + Coenzyme A + H+ | cytosol | 2.3.3.3 | WP_090438087.1 | -
Aconitase | Citrate <-> Isocitrate | cytosol | 4.2.1.3 | WP_090438007.1 or WP_090438471.1 | -
Aconitase (half-reaction B, Isocitrate hydro-lyase) | Cis-Aconitate + H2O <-> Isocitrate | cytosol | 4.2.1.3 | WP_090438007.1 or WP_090438471.1 | -
Isocitrate dehydrogenase (NADP) | Isocitrate + Nicotinamide adenine dinucleotide phosphate <-> 2-Oxoglutarate + CO2 + Nicotinamide adenine dinucleotide phosphate - reduced | cytosol | 1.1.1.42 | WP_090438861.1 | -
2-Oxogluterate dehydrogenase | 2-Oxoglutarate + Coenzyme A + Nicotinamide adenine dinucleotide -> CO2 + Nicotinamide adenine dinucleotide - reduced + Succinyl-CoA | cytosol | 2.3.1.61 | WP_090438104.1 and WP_090438107.1 and WP_090438110.1 | -
Aconitase (half-reaction A, Citrate hydro-lyase) | Citrate <-> Cis-Aconitate + H2O | cytosol | 4.2.1.3 | WP_090438007.1 or WP_090438471.1 | -
Citrate lyase | Citrate -> Acetate + Oxaloacetate | cytosol | 4.1.3.6 | WP_090447098.1 | -
Malate dehydrogenase (menaquinone 8 as acceptor) | L-Malate + Menaquinone 8 -> Menaquinol 8 + Oxaloacetate | cytosol | - | WP_090446956.1 | -
Succinate dehydrogenase | Flavin adenine dinucleotide reduced + Fumarate -> Flavin adenine dinucleotide oxidized + Succinate | cytosol | 1.3.5.1 | WP_090439158.1 or (WP_090438089.1 and WP_090438092.1 and WP_090438096.1 and WP_090438099.1) | -

Genes: WP_090438007.1, WP_090438471.1, WP_090438107.1, WP_090438104.1, WP_090438110.1, WP_090447098.1, WP_090438087.1, WP_090444593.1, WP_090447545.1, WP_090438861.1, WP_090446956.1, WP_090448717.1, WP_090439158.1, WP_090438089.1, WP_090438092.1, WP_090438096.1, WP_090438099.1, WP_090438113.1, WP_090438116.1

Subsystem: Citric Acid Cycle